Organism: Candidatus Thiomargarita nelsonii. Proteins placed by automatic annotation (unreviewed entries).

Sub-pathway: L-methionine from S-methyl-5-thio-alpha-D-ribose 1-phosphate
Step 1 of 6: S-methyl-5-thioribose-1-phosphate isomerase (EC 5.3.1.23). Genes: mtnA (PN36_03820, A0A0A6PAG1)
  5-(methylsulfanyl)-alpha-D-ribose 1-phosphate = 5-(methylsulfanyl)-D-ribulose 1-phosphate [RHEA:19989]
  5-deoxy-alpha-D-ribose 1-phosphate = 5-deoxy-D-ribulose 1-phosphate [RHEA:61296]

Pathway: L-methionine biosynthesis via salvage pathway (amino-acid biosynthesis) in Candidatus Thiomargarita nelsonii.
